Path2Models BMID000000142025: Purine metabolism
Organism: Collimonas fungivorans (strain Ter331)
97 reactions and 129 genes.
The model assigns no subsystems; reactions are grouped by the KEGG pathway of their KEGG reaction, so a group may be only a fragment of its pathway. Arrows are two-way because the pipeline did not curate directions.

reaction | equation | compartment | EC | gene rule | PMID
MNXR4545_i: ATP:pyruvate 2-O-phosphotransferase | pyruvate + ATP <=> H(+) + ADP + phosphoenolpyruvate | intracellular | 2.7.1.40 | CFU_3464 or CFU_3787 or CFU_1912 or CFU_1349 or MetaCyc_GJNH_3490_MONOMER or MetaCyc_GJNH_3823_MONOMER | -
MNXR59149_i: GTP:pyruvate 2-O-phosphotransferase | H(+) + pyruvate + GTP <=> H(+) + GDP(2-) + phosphoenolpyruvate | intracellular | 2.7.1.40 | CFU_3464 or CFU_3787 or CFU_1912 | -
MNXR55888_i: 2'-Deoxyguanosine 5'-diphosphate:oxidized-thioredoxin 2'-oxidoreductase | thioredoxin + GDP(2-) <=> thioredoxin disulfide + H2O + dGDP | intracellular | 1.17.4.1 | CFU_3877 or CFU_3878 | -
MNXR55214_i: ATP:dGMP phosphotransferase | dGDP + ADP <=> ATP + dGMP(2-) | intracellular | 2.7.4.12, 2.7.4.8 | CFU_2314 | -
MNXR3881_i: 2'-Deoxyguanosine 5'-monophosphate phosphohydrolase | H2O + dGMP(2-) <=> 2'-deoxyguanosine + phosphate | intracellular | 3.1.3.2, 3.1.3.31, 3.1.3.5, 3.1.3.6, 3.6.1.11 | CFU_0848 or CFU_1906 or CFU_4086 | -
MNXR3905_i: dGTP triphosphohydrolase | H2O + dGTP(3-) <=> H(+) + triphosphate(4-) + 2'-deoxyguanosine | intracellular | 3.1.5.1 | CFU_0459 or MetaCyc_GJNH_461_MONOMER | -
MNXR1527_i: ATP:deoxyguanosine 5'-phosphotransferase | H(+) + dGMP(2-) + ADP <=> ATP + 2'-deoxyguanosine | intracellular | 2.7.1.113, 2.7.1.74 | CFU_0848 or CFU_1906 or CFU_4086 or MetaCyc_GJNH_3873_MONOMER | -
MNXR4525_i: Deoxyguanosine:orthophosphate ribosyltransferase | guanine + 2-deoxy-alpha-D-ribose 1-phosphate(2-) <=> 2'-deoxyguanosine + phosphate | intracellular | 2.4.2.1, 2.4.2.4 | - | -
MNXR3894_i: 2'-Deoxyguanosine 5'-triphosphate diphosphohydrolase | H2O + dGTP(3-) <=> H(+) + diphosphate(3-) + dGMP(2-) | intracellular | 3.5.4.25, 3.6.1.-, 3.6.1.19, 3.6.1.23, 3.6.1.55, 3.6.1.56 | CFU_1823 | -
MNXR55597_i: 5-phosphoribosylamine:diphosphate phospho-alpha-D-ribosyltransferase (glutamate-amidating) | H2O + L-glutamine zwitterion + 5-phosphoribosyl diphosphate <=> diphosphate(3-) + 5-phosphonato-D-ribosylaminium(1-) + L-glutamate | intracellular | 2.4.2.14 | CFU_1879 or MetaCyc_GJNH_1892_MONOMER | -
MNXR32727_i: Xanthosine-5'-phosphate:L-glutamine amido-ligase (AMP-forming) | H2O + 5'-xanthylate(2-) + ATP + L-glutamine zwitterion <=> 2 H(+) + diphosphate(3-) + GMP(3-) + AMP + L-glutamate | intracellular | 6.3.4.1, 6.3.5.2 | CFU_1359 or MetaCyc_GJNH_1366_MONOMER or MetaCyc_GJNH_1422_MONOMER | -
MNXR55855_i: 5'-Phosphoribosylformylglycinamide:L-glutamine amido-ligase (ADP-forming) | H2O + ATP + L-glutamine zwitterion + N(2)-formyl-N(1)-(5-phospho-D-ribosyl)glycinamide(2-) <=> H(+) + 2-(Formamido)-N1-(5-prime-phosphoribosyl)acetamidine + ADP + L-glutamate + phosphate | intracellular | 6.3.5.3 | CFU_2404 or MetaCyc_GJNH_2417_MONOMER | -
MNXR55853_i: 2-(Formamido)-N1-(5-phosphoribosyl)acetamidine cyclo-ligase (ADP-forming) | H(+) + ATP + 2-(Formamido)-N1-(5-prime-phosphoribosyl)acetamidine <=> H(+) + 5-amino-1-(5-phosphonato-D-ribosyl)imidazol-3-ium + ADP + phosphate | intracellular | 6.3.3.1 | CFU_3843 or MetaCyc_GJNH_3879_MONOMER | -
MNXR590_i: 5-amino-1-(5-phospho-D-ribosyl)imidazole:carbon-dioxide ligase (ADP-forming) | 2 H(+) + 5-carboxylatoamino-1-(5-O-phosphonato-D-ribosyl)imidazole(3-) + ADP + phosphate <=> ATP + 5-amino-1-(5-phosphonato-D-ribosyl)imidazol-3-ium + bicarbonate | intracellular | 6.3.4.18 | CFU_3783 or MetaCyc_GJNH_3819_MONOMER | -
MNXR592_i: 1-(5-phospho-D-ribosyl)-5-amino-4-imidazolecarboxylate carboxy-lyase | 2 H(+) + 5-amino-1-(5-phosphonato-D-ribosyl)imidazole-4-carboxylate <=> CO(2) + 5-amino-1-(5-phosphonato-D-ribosyl)imidazol-3-ium | intracellular | 4.1.1.21 | MetaCyc_GJNH_3819_MONOMER or MetaCyc_GJNH_3820_MONOMER | -
MNXR5297_i: Urea amidohydrolase | 2 H(+) + urea + H2O <=> CO(2) + 2 NH4(+) | intracellular | 3.5.1.5 | CFU_2852 or CFU_2853 or CFU_2854 or MetaCyc_GJNH_2870_MONOMER or MetaCyc_GJNH_2871_MONOMER or MetaCyc_GJNH_2872_MONOMER | -
MNXR1064_i: ATP:carbamate phosphotransferase | 2 H(+) + carbamoyl phosphate(2-) + ADP <=> CO(2) + NH4(+) + ATP | intracellular | 2.7.2.2 | - | -
MNXR1403_i: Deoxyadenosine aminohydrolase | H(+) + H2O + 2'-deoxyadenosine <=> NH4(+) + 2'-deoxyinosine | intracellular | 3.5.4.17, 3.5.4.4 | CFU_1398 or MetaCyc_GJNH_1405_MONOMER | -
MNXR4527_i: Deoxyinosine:orthophosphate ribosyltransferase | hypoxanthine + 2-deoxy-alpha-D-ribose 1-phosphate(2-) <=> phosphate + 2'-deoxyinosine | intracellular | 2.4.2.1, 2.4.2.4 | - | -
MNXR466_i: Adenosine aminohydrolase | H(+) + H2O + adenosine <=> NH4(+) + inosine | intracellular | 3.5.4.4 | CFU_1398 or MetaCyc_GJNH_1405_MONOMER | -
MNXR3873_i: Inosine 5'-monophosphate phosphohydrolase | inosine + phosphate <=> IMP(2-) + H2O | intracellular | 3.1.3.1, 3.1.3.31, 3.1.3.5 | CFU_0848 or CFU_1906 or CFU_4086 | -
MNXR54990_i: IMP:L-aspartate ligase (GDP-forming) | H(+) + IMP(2-) + L-aspartate(1-) + GTP <=> 2 H(+) + GDP(2-) + N(6)-(1,2-dicarboxylatoethyl)-AMP(4-) + phosphate | intracellular | 6.3.4.4 | CFU_1925 or MetaCyc_GJNH_1938_MONOMER | -
MNXR514_i: N6-(1,2-dicarboxyethyl)AMP AMP-lyase (fumarate-forming) | AMP + fumarate(2-) <=> N(6)-(1,2-dicarboxylatoethyl)-AMP(4-) | intracellular | 4.3.2.2 | CFU_0768 or MetaCyc_GJNH_774_MONOMER | -
MNXR55568_i: ATP:GMP phosphotransferase | H(+) + GMP(3-) + ATP <=> GDP(2-) + ADP | intracellular | 2.7.4.8 | CFU_2314 or MetaCyc_GJNH_2323_MONOMER | -
MNXR59154_i: polyribonucleotide:phosphate guanylyltransferase | A 3'-phosphopolynucleotide + phosphate <=> GDP(2-) + A 3'-phosphopolynucleotide | intracellular | 2.7.7.8 | CFU_3063 | -
MNXR59152_i: polyribonucleotide:phosphate adenylyltransferase | A 3'-phosphopolynucleotide + phosphate <=> A 3'-phosphopolynucleotide + ADP | intracellular | 2.7.7.8 | CFU_3063 | -
MNXR59150_i: ATP:polynucleotide adenylyltransferase | ATP + A 3'-phosphopolynucleotide <=> diphosphate(3-) + A 3'-phosphopolynucleotide | intracellular | 2.7.7.19, 2.7.7.48, 2.7.7.6 | CFU_0393 or CFU_0394 or CFU_0427 or CFU_2315 | -
MNXR59156_i: GTP:RNA guanylyltransferase (DNA-directed) | A 3'-phosphopolynucleotide + GTP <=> diphosphate(3-) + A 3'-phosphopolynucleotide | intracellular | 2.7.7.48, 2.7.7.6 | CFU_0393 or CFU_0394 or CFU_0427 or CFU_2315 | -
MNXR14582_i: Deoxyadenosine 5'-triphosphate:DNA deoxynucleotidyltransferase (DNA-directed) | diphosphate(3-) + DNA <=> dATP + DNA | intracellular | 2.7.7.7 | CFU_0002 or CFU_0726 or CFU_0905 or CFU_1041 or CFU_1468 or CFU_1820 or CFU_2813 or CFU_3860 | -
MNXR55765_i: ATP:dADP phosphotransferase | ATP + dADP <=> dATP + ADP | intracellular | 2.7.4.6 | CFU_1912 or CFU_3464 or CFU_3787 or MetaCyc_GJNH_1925_MONOMER | -
MNXR59224_i: dATP:pyruvate 2-O-phosphotransferase | pyruvate + dATP <=> H(+) + dADP + phosphoenolpyruvate | intracellular | 2.7.1.40 | CFU_3464 or CFU_3787 or CFU_1912 | -
MNXR55886_i: 2'-Deoxyadenosine 5'-diphosphate:oxidized-thioredoxin 2'-oxidoreductase | thioredoxin + ADP <=> thioredoxin disulfide + H2O + dADP | intracellular | 1.17.4.1 | CFU_3877 or CFU_3878 or MetaCyc_GJNH_3913_MONOMER or MetaCyc_GJNH_3914_MONOMER | -
MNXR55198_i: ATP:dAMP phosphotransferase | dADP + ADP <=> ATP + dAMP | intracellular | 2.7.4.11, 2.7.4.3 | CFU_1223 | -
MNXR3879_i: 2'-Deoxyadenosine 5'-monophosphate phosphohydrolase | H2O + dAMP <=> 2'-deoxyadenosine + phosphate | intracellular | 3.1.3.5 | CFU_0848 or CFU_1906 or CFU_4086 | -
MNXR1405_i: ATP:deoxyadenosine 5'-phosphotransferase | H(+) + dAMP + ADP <=> ATP + 2'-deoxyadenosine | intracellular | 2.7.1.74, 2.7.1.76 | CFU_0848 or CFU_1906 or CFU_4086 | -
MNXR4523_i: Deoxyadenosine:orthophosphate ribosyltransferase | adenine + 2-deoxy-alpha-D-ribose 1-phosphate(2-) <=> 2'-deoxyadenosine + phosphate | intracellular | 2.4.2.1, 2.4.2.4 | - | -
MNXR59293_i: dGTP:pyruvate 2-O-phosphotransferase | pyruvate + dGTP(3-) <=> H(+) + dGDP + phosphoenolpyruvate | intracellular | 2.7.1.40 | CFU_3464 or CFU_3787 or CFU_1912 | -
MNXR55762_i: ATP:dGDP phosphotransferase | H(+) + ATP + dGDP <=> dGTP(3-) + ADP | intracellular | 2.7.4.6 | CFU_1912 or CFU_3464 or CFU_3787 or MetaCyc_GJNH_1925_MONOMER | -
MNXR14583_i: Deoxyguanosine 5'-triphosphate:DNA deoxynucleotidyltransferase (DNA-directed) | diphosphate(3-) + DNA <=> dGTP(3-) + DNA | intracellular | 2.7.7.7 | CFU_0002 or CFU_0726 or CFU_0905 or CFU_1041 or CFU_1468 or CFU_1820 or CFU_2813 or CFU_3860 | -
MNXR2788_i: Xanthosine-5'-phosphate:ammonia ligase (AMP-forming) | 2 H(+) + diphosphate(3-) + GMP(3-) + AMP <=> NH4(+) + 5'-xanthylate(2-) + ATP | intracellular | 6.3.4.1, 6.3.5.2 | CFU_1359 or MetaCyc_GJNH_1366_MONOMER | -
MNXR2844_i: Guanine aminohydrolase | H(+) + H2O + guanine <=> NH4(+) + 9H-xanthine | intracellular | 3.5.4.3 | CFU_4147 or MetaCyc_GJNH_4188_MONOMER | -
MNXR473_i: Adenine aminohydrolase | H(+) + adenine + H2O <=> NH4(+) + hypoxanthine | intracellular | 3.5.4.2 | MetaCyc_GJNH_3440_MONOMER | -
MNXR56144_i: Inosine ribohydrolase | H2O + inosine <=> hypoxanthine + beta-D-ribose | intracellular | 3.2.2.1, 3.2.2.2, 3.2.2.8 | CFU_2907 | -
MNXR56080_i: Adenosine ribohydrolase | H2O + adenosine <=> adenine + beta-D-ribose | intracellular | 3.2.2.1, 3.2.2.7, 3.2.2.8 | CFU_2907 | -
MNXR56161_i: Guanosine ribohydrolase | H2O + guanosine <=> guanine + beta-D-ribose | intracellular | 3.2.2.1, 3.2.2.2, 3.2.2.8 | CFU_2907 | -
MNXR56361_i: Xanthosine ribohydrolase | H2O + xanthosine <=> 9H-xanthine + beta-D-ribose | intracellular | 3.2.2.1 | CFU_2907 | -
MNXR3054_i: hypoxanthine:NAD+ oxidoreductase | H2O + hypoxanthine + NAD(+) <=> H(+) + NADH(2-) + 9H-xanthine | intracellular | 1.1.1.204, 1.17.1.4 | CFU_2112 or CFU_2113 or CFU_2114 or CFU_4144 or CFU_4145 or MetaCyc_GJNH_2124_MONOMER or MetaCyc_GJNH_2125_MONOMER or MetaCyc_GJNH_2126_MONOMER or MetaCyc_GJNH_2819_MONOMER or MetaCyc_GJNH_4185_MONOMER or MetaCyc_GJNH_4186_MONOMER or MetaCyc_GJNH_4187_MONOMER | -
MNXR3100_i: IMP:NAD+ oxidoreductase | H(+) + NADH(2-) + 5'-xanthylate(2-) <=> IMP(2-) + H2O + NAD(+) | intracellular | 1.1.1.205 | CFU_1358 or MetaCyc_GJNH_1365_MONOMER or MetaCyc_GJNH_1995_MONOMER or MetaCyc_GJNH_2930_MONOMER | -
MNXR3904_i: Inosine 5'-triphosphate pyrophosphohydrolase | H2O + ITP(3-) <=> H(+) + diphosphate(3-) + IMP(2-) | intracellular | 3.6.1.-, 3.6.1.19, 3.6.1.8 | CFU_1823 | -
MNXR3099_i: IMP 1,2-hydrolase (decyclizing) | IMP(2-) + H2O <=> 5-formamido-1-(5-phospho-D-ribosyl)imidazole-4-carboxamide(2-) | intracellular | 2.1.2.3, 3.5.4.10 | CFU_3953 or MetaCyc_GJNH_3990_MONOMER | -
MNXR588_i: 10-Formyltetrahydrofolate:5'-phosphoribosyl-5-amino-4-imidazolecarboxamide formyltransferase | 10-formyltetrahydrofolate(2-) + 5-amino-1-(5-phospho-D-ribosyl)imidazole-4-carboxamide(2-) <=> 5-formamido-1-(5-phospho-D-ribosyl)imidazole-4-carboxamide(2-) + (6S)-5,6,7,8-tetrahydrofolate | intracellular | 2.1.2.3 | CFU_3953 or CFU_1228 or CFU_1387 or MetaCyc_GJNH_3990_MONOMER | -
MNXR589_i: 5-formaminoimidazole-4-carboxamide-1-beta-D-ribofuranosyl 5'-monophosphate synthetase | ATP + 5-amino-1-(5-phospho-D-ribosyl)imidazole-4-carboxamide(2-) + formate <=> 5-formamido-1-(5-phospho-D-ribosyl)imidazole-4-carboxamide(2-) + ADP + phosphate | intracellular | 6.3.4.- | CFU_3953 | -
MNXR2551_i: 10-Formyltetrahydrofolate:5'-phosphoribosylglycinamide formyltransferase | H(+) + N(2)-formyl-N(1)-(5-phospho-D-ribosyl)glycinamide(2-) + (6S)-5,6,7,8-tetrahydrofolate <=> 10-formyltetrahydrofolate(2-) + N(1)-(5-phospho-D-ribosyl)glycinamide(1-) | intracellular | 2.1.2.2 | CFU_1228 or CFU_1387 or CFU_3953 or MetaCyc_GJNH_1235_MONOMER | -
MNXR4421_i: 5-Phospho-D-ribosylamine:glycine ligase (ADP-forming) | H(+) + N(1)-(5-phospho-D-ribosyl)glycinamide(1-) + ADP + phosphate <=> glycine + ATP + 5-phosphonato-D-ribosylaminium(1-) | intracellular | 6.3.4.13 | CFU_1052 or MetaCyc_GJNH_1058_MONOMER | -
MNXR55640_i: IMP:diphosphate phospho-D-ribosyltransferase | hypoxanthine + 5-phosphoribosyl diphosphate <=> diphosphate(3-) + IMP(2-) | intracellular | 2.4.2.8 | - | -
MNXR4764_i: ATP:sulfate adenylyltransferase | H(+) + ATP + sulfate <=> diphosphate(3-) + adenosine 5'-phosphosulfate | intracellular | 2.7.7.4 | CFU_3510 or CFU_3511 or MetaCyc_GJNH_822_MONOMER or MetaCyc_GJNH_3539_MONOMER or MetaCyc_GJNH_3540_MONOMER | -
MNXR513_i: ATP:adenylylsulfate 3'-phosphotransferase | H(+) + 3'-phosphoadenosine-5'-phosphosulfate + ADP <=> adenosine 5'-phosphosulfate + ATP | intracellular | 2.7.1.25 | MetaCyc_GJNH_3540_MONOMER | -
MNXR3897_i: GTP diphosphohydrolase (diphosphate-forming) | H2O + GTP <=> H(+) + diphosphate(3-) + GMP(3-) | intracellular | 3.5.4.25, 3.6.1.19, 3.6.1.55, 3.6.1.8, 3.6.1.9 | CFU_1823 | -
MNXR3882_i: Guanosine 5'-monophosphate phosphohydrolase | guanosine + phosphate <=> GMP(3-) + H2O | intracellular | 3.1.3.1, 3.1.3.2, 3.1.3.25, 3.1.3.31, 3.1.3.5, 3.1.3.6, 3.6.1.11 | CFU_0848 or CFU_1906 or CFU_4086 or MetaCyc_GJNH_1919_MONOMER | -
MNXR55611_i: GMP:diphosphate 5-phospho-alpha-D-ribosyltransferase | guanine + 5-phosphoribosyl diphosphate <=> diphosphate(3-) + GMP(3-) | intracellular | 2.4.2.22, 2.4.2.7, 2.4.2.8 | - | -
MNXR3896_i: XTP pyrophosphohydrolase | H(+) + diphosphate(3-) + 5'-xanthylate(2-) <=> XTP(3-) + H2O | intracellular | 3.6.1.-, 3.6.1.19 | CFU_1823 | -
MNXR55792_i: 2'-Deoxyinosine-5'-triphosphate pyrophosphohydrolase | dITP + H2O <=> H(+) + diphosphate(3-) + dIMP | intracellular | 3.6.1.-, 3.6.1.19 | CFU_1823 | -
MNXR485_i: ATP diphosphate-lyase (cyclizing; 3',5'-cyclic-AMP-forming) | ATP <=> diphosphate(3-) + 3',5'-cyclic AMP(1-) | intracellular | 4.6.1.1 | MetaCyc_GJNH_2276_MONOMER or MetaCyc_GJNH_3708_MONOMER | -
MNXR56050_i: XMP:pyrophosphate phosphoribosyltransferase | 9H-xanthine + 5-phosphoribosyl diphosphate <=> diphosphate(3-) + 5'-xanthylate(2-) | intracellular | 2.4.2.22, 2.4.2.8 | MetaCyc_GJNH_1939_MONOMER | -
MNXR54984_i: AMP:diphosphate phospho-D-ribosyltransferase | adenine + 5-phosphoribosyl diphosphate <=> diphosphate(3-) + AMP | intracellular | 2.4.2.7, 2.4.2.8 | - | -
MNXR55843_i: guanosine-3',5'-bis(diphosphate) 3'-diphosphohydrolase | H(+) + guanosine 3',5'-bis(diphosphate) + H2O <=> diphosphate(3-) + GDP(2-) | intracellular | 3.1.7.2 | MetaCyc_GJNH_2325_MONOMER | -
MNXR55757_i: ATP:GDP phosphotransferase | H(+) + GTP + ADP <=> ATP + GDP(2-) | intracellular | 2.7.4.6, 2.7.4.8 | CFU_1912 or CFU_3464 or CFU_3787 or MetaCyc_GJNH_1925_MONOMER | -
MNXR55786_i: GTP phosphohydrolase | H(+) + H2O + GTP <=> H(+) + GDP(2-) + phosphate | intracellular | 3.6.1.15, 3.6.1.3, 3.6.1.5, 3.6.5.-, 3.6.5.1, 3.6.5.2, 3.6.5.3, 3.6.5.4, 3.6.5.5, 3.6.5.6, 3.6.5.n1 | MetaCyc_GJNH_438_MONOMER or MetaCyc_GJNH_570_MONOMER or MetaCyc_GJNH_388_MONOMER or MetaCyc_GJNH_401_MONOMER or MetaCyc_GJNH_2266_MONOMER | -
MNXR3872_i: Xanthosine 5'-phosphate phosphohydrolase | H2O + 5'-xanthylate(2-) <=> xanthosine + phosphate | intracellular | 3.1.3.5 | CFU_0848 or CFU_1906 or CFU_4086 | -
MNXR4528_i: Xanthosine:orthophosphate ribosyltransferase | 9H-xanthine + alpha-D-ribose 1-phosphate(2-) <=> xanthosine + phosphate | intracellular | 2.4.2.-, 2.4.2.1 | - | -
MNXR5348_i: xanthine:NAD+ oxidoreductase | H(+) + NADH(2-) + 7,9-dihydro-1H-purine-2,6,8(3H)-trione <=> 9H-xanthine + H2O + NAD(+) | intracellular | 1.1.1.204, 1.17.1.4 | CFU_2112 or CFU_2113 or CFU_2114 or CFU_4144 or CFU_4145 | -
MNXR5351_i: Hypoxanthine:oxygen oxidoreductase | H2O + hypoxanthine + dioxygen <=> 9H-xanthine + hydrogen peroxide | intracellular | 1.17.1.4, 1.17.3.2, 1.2.3.11 | CFU_2112 or CFU_2113 or CFU_2114 or CFU_4144 or CFU_4145 | -
MNXR5352_i: Xanthine:oxygen oxidoreductase | hydrogen peroxide + 7,9-dihydro-1H-purine-2,6,8(3H)-trione <=> 9H-xanthine + H2O + dioxygen | intracellular | 1.17.3.2 | CFU_2112 or CFU_2113 or CFU_2114 or CFU_4144 or CFU_4145 | -
MNXR4524_i: guanosine:phosphate alpha-D-ribosyltransferase | guanine + alpha-D-ribose 1-phosphate(2-) <=> guanosine + phosphate | intracellular | 2.4.2.1, 2.4.2.15 | - | -
MNXR55044_i: AMP phosphoribohydrolase | adenine + D-ribose 5-phosphate <=> AMP + H2O | intracellular | 3.2.2.4 | CFU_0496 or MetaCyc_GJNH_498_MONOMER | -
MNXR4522_i: Adenosine:phosphate alpha-D-ribosyltransferase | adenosine + phosphate <=> adenine + alpha-D-ribose 1-phosphate(2-) | intracellular | 2.4.2.1, 2.4.2.28 | CFU_2907 | -
MNXR55844_i: D-Ribose 1,5-phosphomutase | alpha-D-ribose 1-phosphate(2-) <=> D-ribose 5-phosphate | intracellular | 5.4.2.2, 5.4.2.7 | CFU_0814 or CFU_1723 or CFU_2724 | -
MNXR55861_i: ATP:D-ribose-5-phosphate diphosphotransferase | H(+) + AMP + 5-phosphoribosyl diphosphate <=> ATP + D-ribose 5-phosphate | intracellular | 2.7.6.1 | CFU_0611 or MetaCyc_GJNH_612_MONOMER | -
MNXR54983_i: ADP-ribose ribophosphohydrolase | H2O + ADP-D-ribose <=> 2 H(+) + AMP + D-ribose 5-phosphate | intracellular | 3.6.1.-, 3.6.1.13, 3.6.1.21, 3.6.1.53 | CFU_1606 or MetaCyc_GJNH_1494_MONOMER or MetaCyc_GJNH_1615_MONOMER | -
MNXR4526_i: inosine:phosphate alpha-D-ribosyltransferase | hypoxanthine + alpha-D-ribose 1-phosphate(2-) <=> inosine + phosphate | intracellular | 2.4.2.1, 2.4.2.15, 2.4.2.44 | - | -
MNXR515_i: 1-(5'-Phosphoribosyl)-5-amino-4-(N-succinocarboxamide)-imidazole AMP-lyase | (2S)-2-[5-amino-1-(5-O-phosphonato-beta-D-ribosyl)imidazole-4-carboxamido]succinate <=> 5-amino-1-(5-phospho-D-ribosyl)imidazole-4-carboxamide(2-) + fumarate(2-) | intracellular | 4.3.2.2 | CFU_0768 or MetaCyc_GJNH_774_MONOMER | -
MNXR4425_i: 1-(5-Phosphoribosyl)-5-amino-4-carboxyimidazole:L-aspartate ligase (ADP-forming) | H(+) + (2S)-2-[5-amino-1-(5-O-phosphonato-beta-D-ribosyl)imidazole-4-carboxamido]succinate + ADP + phosphate <=> ATP + L-aspartate(1-) + 5-amino-1-(5-phosphonato-D-ribosyl)imidazole-4-carboxylate | intracellular | 6.3.2.6 | CFU_3785 or MetaCyc_GJNH_3821_MONOMER or MetaCyc_GJNH_3878_MONOMER | -
MNXR591_i: 5-carboxyamino-1-(5-phospho-D-ribosyl)imidazole carboxymutase | 5-amino-1-(5-phosphonato-D-ribosyl)imidazole-4-carboxylate <=> 5-carboxylatoamino-1-(5-O-phosphonato-D-ribosyl)imidazole(3-) | intracellular | 5.4.99.18 | CFU_3784 or MetaCyc_GJNH_3820_MONOMER | -
MNXR883_i: ATP:ADP phosphatransferase | ATP + ADP <=> ATP + ADP | intracellular | 2.4.2.12, 2.7.4.6, 3.6.4.10 | CFU_1912 or CFU_3464 or CFU_3787 | -
MNXR479_i: ATP:AMP phosphotransferase | AMP + ATP <=> 2 ADP | intracellular | 2.7.4.3 | CFU_1223 or MetaCyc_GJNH_1230_MONOMER | -
MNXR486_i: ATP:adenosine 5'-phosphotransferase | H(+) + AMP + ADP <=> adenosine + ATP | intracellular | 2.7.1.20, 2.7.1.74 | CFU_0774 or CFU_0848 or CFU_1906 or CFU_4086 | -
MNXR3880_i: Adenosine 5'-monophosphate phosphohydrolase | adenosine + phosphate <=> AMP + H2O | intracellular | 3.1.3.1, 3.1.3.2, 3.1.3.31, 3.1.3.5, 3.1.3.6, 3.6.1.11, 3.6.1.5, 3.6.1.9 | CFU_0848 or CFU_1906 or CFU_4086 or CFU_0774 | -
MNXR55766_i: ATP:IDP phosphotransferase | H(+) + ATP + IDP <=> ITP(3-) + ADP | intracellular | 2.7.4.6 | CFU_1912 | -
MNXR8375_i: 5-hydroxyisourate amidohydrolase | H(+) + 5-hydroxy-2-oxo-4-ureido-2,5-dihydro-1H-imidazole-5-carboxylate <=> 5-hydroxyisouric acid + H2O | intracellular | 3.5.2.17 | CFU_3448 | -
MNXR55609_i: guanosine 3'-diphosphate 5'-triphosphate 5'-phosphohydrolase | 2 H(+) + guanosine 3',5'-bis(diphosphate) + phosphate <=> H(+) + guanosine 3'-diphosphate 5'-triphosphate + H2O | intracellular | 3.6.1.11, 3.6.1.40 | CFU_1762 or MetaCyc_GJNH_1773_MONOMER | -
MNXR55610_i: ATP:GTP 3'-diphosphotransferase | H(+) + AMP + guanosine 3'-diphosphate 5'-triphosphate <=> ATP + GTP | intracellular | 2.7.6.5 | CFU_1615 or CFU_2316 or MetaCyc_GJNH_1624_MONOMER | -
MNXR734_i: P1,P4-bis(5'-adenosyl)-tetraphosphate nucleotidebisphosphohydrolase | 2 H(+) + 2 ADP <=> P(1),P(4)-bis(5'-adenosyl) tetraphosphate(4-) + H2O | intracellular | 3.6.1.41 | CFU_0805 or MetaCyc_GJNH_811_MONOMER | -
MNXR37_i: 2',3'-Cyclic GMP 3'-nucleotidohydrolase | H2O + 2',3'-cyclic GMP <=> H(+) + 3'-GMP | intracellular | 3.1.4.16 | CFU_0034 | -
MNXR36_i: 2',3'-Cyclic AMP 3'-nucleotidohydrolase | H2O + 2',3'-cyclic AMP <=> H(+) + 3'-AMP | intracellular | 3.1.4.16 | CFU_0034 | -
MNXR55758_i: ATP:dIDP phosphotransferase | dIDP + ATP <=> dITP + ADP | intracellular | 2.7.4.6 | CFU_1912 | -
MNXR892_i: ATP phosphohydrolase | H2O + ATP <=> H(+) + ADP + phosphate | intracellular | 3.6.3.6 | MetaCyc_GJNH_2066_MONOMER or MetaCyc_GJNH_1768_MONOMER or MetaCyc_GJNH_1835_MONOMER | -
MNXR55026_i: (S)(+)-Allantoin racemase | Allantoin <=> Allantoin | intracellular | 5.1.99.3 | CFU_2710 | -

Genes: CFU_3464, CFU_3787, CFU_1912, CFU_1349, MetaCyc_GJNH_3490_MONOMER, MetaCyc_GJNH_3823_MONOMER, CFU_0611, MetaCyc_GJNH_612_MONOMER, CFU_0814, CFU_1723, CFU_2724, CFU_3877, CFU_3878, CFU_1879, MetaCyc_GJNH_1892_MONOMER, CFU_1052, MetaCyc_GJNH_1058_MONOMER, CFU_1228, CFU_1387, CFU_3953, MetaCyc_GJNH_1235_MONOMER, CFU_3843, MetaCyc_GJNH_3879_MONOMER, MetaCyc_GJNH_3990_MONOMER, CFU_0768, MetaCyc_GJNH_774_MONOMER, CFU_3785, MetaCyc_GJNH_3821_MONOMER, MetaCyc_GJNH_3878_MONOMER, CFU_3063, CFU_0393, CFU_0394, CFU_0427, CFU_2315, CFU_0002, CFU_0726, CFU_0905, CFU_1041, CFU_1468, CFU_1820, CFU_2813, CFU_3860, MetaCyc_GJNH_1925_MONOMER, MetaCyc_GJNH_3913_MONOMER, MetaCyc_GJNH_3914_MONOMER, CFU_1223, MetaCyc_GJNH_1230_MONOMER, CFU_1925, MetaCyc_GJNH_1938_MONOMER, CFU_0848, CFU_1906, CFU_4086, CFU_0774, CFU_1398, MetaCyc_GJNH_1405_MONOMER, CFU_0496, MetaCyc_GJNH_498_MONOMER, CFU_2907, CFU_1358, MetaCyc_GJNH_1365_MONOMER, MetaCyc_GJNH_1995_MONOMER, MetaCyc_GJNH_2930_MONOMER, CFU_1359, MetaCyc_GJNH_1366_MONOMER, MetaCyc_GJNH_1422_MONOMER, MetaCyc_GJNH_1919_MONOMER, CFU_2314, MetaCyc_GJNH_2323_MONOMER, CFU_4147, MetaCyc_GJNH_4188_MONOMER, CFU_2852, CFU_2853, CFU_2854, MetaCyc_GJNH_2870_MONOMER, MetaCyc_GJNH_2871_MONOMER, MetaCyc_GJNH_2872_MONOMER, CFU_2710, CFU_3448, CFU_1762, MetaCyc_GJNH_1773_MONOMER, CFU_1615, CFU_2316, MetaCyc_GJNH_1624_MONOMER, CFU_0805, MetaCyc_GJNH_811_MONOMER, CFU_3510, CFU_3511, MetaCyc_GJNH_822_MONOMER, MetaCyc_GJNH_3539_MONOMER, MetaCyc_GJNH_3540_MONOMER, CFU_2112, CFU_2113, CFU_2114, CFU_4144, CFU_4145, MetaCyc_GJNH_2124_MONOMER, MetaCyc_GJNH_2125_MONOMER, MetaCyc_GJNH_2126_MONOMER, MetaCyc_GJNH_2819_MONOMER, MetaCyc_GJNH_4185_MONOMER, MetaCyc_GJNH_4186_MONOMER, MetaCyc_GJNH_4187_MONOMER, CFU_2404, MetaCyc_GJNH_2417_MONOMER, CFU_1823, CFU_0034, CFU_0459, MetaCyc_GJNH_461_MONOMER, CFU_1606, MetaCyc_GJNH_1494_MONOMER, MetaCyc_GJNH_1615_MONOMER, CFU_3783, MetaCyc_GJNH_3819_MONOMER, CFU_3784, MetaCyc_GJNH_3820_MONOMER, MetaCyc_GJNH_3873_MONOMER, MetaCyc_GJNH_2066_MONOMER, MetaCyc_GJNH_1768_MONOMER, MetaCyc_GJNH_1835_MONOMER, MetaCyc_GJNH_2276_MONOMER, MetaCyc_GJNH_3708_MONOMER, MetaCyc_GJNH_1939_MONOMER, MetaCyc_GJNH_3440_MONOMER, MetaCyc_GJNH_438_MONOMER, MetaCyc_GJNH_570_MONOMER, MetaCyc_GJNH_388_MONOMER, MetaCyc_GJNH_401_MONOMER, MetaCyc_GJNH_2266_MONOMER, MetaCyc_GJNH_2325_MONOMER